A KEGG organism pathway
Organism: Tympanuchus pallidicinctus (lesser prairie-chicken) (Eukaryotes > Animals > Birds > Galliformes)
Derived from the reference map by orthology, which does not show that the pathway is active here.

Genes:
  SMARCA5 (128084227): LOW QUALITY PROTEIN: SWI/SNF-related matrix-associated actin-dependent regulator of chromatin subfamily [K11654; EC 5.6.2.-]
  BAZ1A (128087355): bromodomain adjacent to zinc finger domain protein 1A isoform X1 [K11655]
  BAZ1B (128083422): tyrosine-protein kinase BAZ1B isoform X1 [K11658]
  BAZ2A (128071958): bromodomain adjacent to zinc finger domain protein 2A isoform X1 [K15224]
  BAZ2B (128077170): bromodomain adjacent to zinc finger domain protein 2B isoform X1 [K26167]
  CHRAC1 (128090867): chromatin accessibility complex protein 1 [K11656]
  POLE3 (128079482): DNA polymerase epsilon subunit 3 [K02326; EC 2.7.7.7]
  RSF1 (128073993): remodeling and spacing factor 1 [K11657]
  SMARCA1 (128076135): probable global transcription activator SNF2L1 [K11727; EC 5.6.2.-]
  BPTF (128082983): nucleosome-remodeling factor subunit BPTF isoform X1 [K11728]
  RBBP4 (128088406): histone-binding protein RBBP4 isoform X1 [K10752]
  RBBP7 (128076391): histone-binding protein RBBP7 [K11659]
  128073229: chromatin remodeling regulator CECR2 isoform X1 [K25830]
  CHD4 (128089850): chromodomain-helicase-DNA-binding protein 4 isoform X1 [K11643; EC 5.6.2.-]
  HDAC2 (128079383): histone deacetylase 2 [K06067; EC 3.5.1.98]
  HDAC1 (128088402): histone deacetylase 1 [K06067; EC 3.5.1.98]
  128074246: methyl-CpG-binding domain protein 2-like [K11590]
  MBD3 (128090454): methyl-CpG-binding domain protein 3 [K11591]
  MTA1 (128072643): metastasis-associated protein MTA1 isoform X1 [K11660]
  MTA3 (128084622): metastasis-associated protein MTA3 isoform X1 [K11660]
  GATAD2A (128088994): transcriptional repressor p66-alpha isoform X1 [K23194]
  PHF6 (128075957): PHD finger protein 6 isoform X1 [K23310]
  CDK2AP1 (128084675): cyclin-dependent kinase 2-associated protein 1 isoform X1 [K26454]
  CDK2AP2 (128087122): cyclin-dependent kinase 2-associated protein 2 [K26455]
  SMARCA2 (128089464): probable global transcription activator SNF2L2 [K11647; EC 5.6.2.-]
  SMARCB1 (128083908): SWI/SNF-related matrix-associated actin-dependent regulator of chromatin subfamily [K11648]
  SMARCC1 (128086407): SWI/SNF complex subunit SMARCC1 [K11649]
  SMARCD3 (128087209): SWI/SNF-related matrix-associated actin-dependent regulator of chromatin subfamily [K11650]
  member: 3 isoform X1 [K11650]
  SMARCD2 (128088799): SWI/SNF-related matrix-associated actin-dependent regulator of chromatin subfamily [K11650]
  SMARCD1 (128091848): SWI/SNF-related matrix-associated actin-dependent regulator of chromatin subfamily [K11650]
  SMARCE1 (128089150): SWI/SNF-related matrix-associated actin-dependent regulator of chromatin subfamily E member 1 isoform X1 [K11651]
  128075170: actin, cytoplasmic type 5 [K05692]
  ACTB (128079246): actin, cytoplasmic 1 [K05692]
  ACTG1 (128083066): actin, cytoplasmic 2 [K05692]
  ACTL6A (128082794): actin-like protein 6A [K11340]
  BCL7B (128083605): B-cell CLL/lymphoma 7 protein family member [K25605]
  BCL7A (128084706): B-cell CLL/lymphoma 7 protein family member [K25605]
  SS18L1 (128081068): calcium-responsive transactivator [K15623]
  SS18 (128091377): protein SSXT isoform X1 [K15623]
  ARID1B (128081458): AT-rich interactive domain-containing protein 1B isoform X1 [K11653]
  ARID1A (128088470): AT-rich interactive domain-containing protein 1A isoform X1 [K11653]
  DPF3 (128085157): zinc finger protein DPF3 isoform X1 [K22198]
  ARID2 (128073872): AT-rich interactive domain-containing protein 2 isoform X1 [K11765]
  PBRM1 (128078322): protein polybromo-1 isoform X1 [K11757]
  BRD7 (128082550): bromodomain-containing protein 7 isoform X1 [K11723]
  PHF10 (128086529): PHD finger protein 10 isoform X1 [K22197]
  BRD9 (128087777): bromodomain-containing protein 9 isoform X1 [K22184]
  BICRAL (128089200): BRD4-interacting chromatin-remodeling complex-associated protein-like isoform X1 [K25613]
  INO80 (128085471): chromatin-remodeling ATPase INO80 [K11665; EC 5.6.2.-]
  INO80B (128071982): INO80 complex subunit [K11666]
  INO80C (128091296): INO80 complex subunit [K11667]

Name of this pathway: ATP-dependent chromatin remodeling - Tympanuchus pallidicinctus (lesser prairie-chicken)
KEGG pathway tpai03082
Class: Genetic Information Processing > Chromosome
